Organism: Canis lupus familiaris. Proteins placed by automatic annotation (unreviewed entries).

Sub-pathway: CDP-diacylglycerol from sn-glycerol 3-phosphate
Step 1 of 3: glycerol-3-phosphate 1-O-acyltransferase (EC 2.3.1.15). Genes: GPAM (A0A8I3Q0U3)
  sn-glycerol 3-phosphate + an acyl-CoA = a 1-acyl-sn-glycero-3-phosphate + CoA [RHEA:15325]
  sn-glycerol 3-phosphate + hexadecanoyl-CoA = 1-hexadecanoyl-sn-glycero-3-phosphate + CoA [RHEA:35723]
  sn-glycerol 3-phosphate + (9Z)-octadecenoyl-CoA = 1-(9Z-octadecenoyl)-sn-glycero-3-phosphate + CoA [RHEA:37199]
  dodecanoyl-CoA + sn-glycerol 3-phosphate = 1-dodecanoyl-sn-glycerol 3-phosphate + CoA [RHEA:35727]
  (9Z,12Z)-octadecadienoyl-CoA + sn-glycerol 3-phosphate = 1-(9Z,12Z)-octadecadienoyl-sn-glycero-3-phosphate + CoA [RHEA:37203]
  sn-glycerol 3-phosphate + octadecanoyl-CoA = 1-octadecanoyl-sn-glycero-3-phosphate + CoA [RHEA:37195]
  1-acyl-sn-glycero-3-phospho-(1'-sn-glycerol) + an acyl-CoA = a 1,2-diacyl-sn-glycero-3-phospho-(1'-sn-glycerol) + CoA [RHEA:33203]
Step 1 of 3: glycerol-3-phosphate 1-O-acyltransferase (EC 2.3.1.15). Genes: GPAM (A0A8I3SCB2)
  sn-glycerol 3-phosphate + an acyl-CoA = a 1-acyl-sn-glycero-3-phosphate + CoA [RHEA:15325]
  sn-glycerol 3-phosphate + hexadecanoyl-CoA = 1-hexadecanoyl-sn-glycero-3-phosphate + CoA [RHEA:35723]
  sn-glycerol 3-phosphate + (9Z)-octadecenoyl-CoA = 1-(9Z-octadecenoyl)-sn-glycero-3-phosphate + CoA [RHEA:37199]
  (9Z,12Z)-octadecadienoyl-CoA + sn-glycerol 3-phosphate = 1-(9Z,12Z)-octadecadienoyl-sn-glycero-3-phosphate + CoA [RHEA:37203]
  dodecanoyl-CoA + sn-glycerol 3-phosphate = 1-dodecanoyl-sn-glycerol 3-phosphate + CoA [RHEA:35727]
  sn-glycerol 3-phosphate + octadecanoyl-CoA = 1-octadecanoyl-sn-glycero-3-phosphate + CoA [RHEA:37195]
  1-acyl-sn-glycero-3-phospho-(1'-sn-glycerol) + an acyl-CoA = a 1,2-diacyl-sn-glycero-3-phospho-(1'-sn-glycerol) + CoA [RHEA:33203]
Step 3 of 3: phosphatidate cytidylyltransferase (EC 2.7.7.41). Genes: TAMM41 (A0A8I3NCU4)
  a 1,2-diacyl-sn-glycero-3-phosphate + CTP + H(+) = a CDP-1,2-diacyl-sn-glycerol + diphosphate [RHEA:16229]
Step 3 of 3: phosphatidate cytidylyltransferase (EC 2.7.7.41). Genes: CDS2 (A0A8I3Q2X3)
  a 1,2-diacyl-sn-glycero-3-phosphate + CTP + H(+) = a CDP-1,2-diacyl-sn-glycerol + diphosphate [RHEA:16229]
  1-hexadecanoyl-2-(5Z,8Z,11Z,14Z-eicosatetraenoyl)-sn-glycero-3-phosphate + CTP + H(+) = 1-hexadecanoyl-2-(5Z,8Z,11Z,14Z-eicosatetraenoyl)-sn-glycero-3-cytidine-5'-diphosphate + diphosphate [RHEA:45652]
  1,2-di-(9Z-octadecenoyl)-sn-glycero-3-phosphate + CTP + H(+) = 1,2-di-(9Z-octadecenoyl)-sn-glycero-3-cytidine-5'-diphosphate + diphosphate [RHEA:45676]
  1,2-di-(5Z,8Z,11Z,14Z)-eicosatetraenoyl-sn-glycero-3-phosphate + CTP + H(+) = 1,2-di-(5Z,8Z,11Z,14Z-eicosatetraenoyl)-sn-glycero-3-cytidine-5'-diphosphate + diphosphate [RHEA:45656]
  1-octadecanoyl-2-(9Z-octadecenoyl)-sn-glycero-3-phosphate + CTP + H(+) = 1-octadecanoyl-2-(9Z-octadecenoyl)-sn-glycero-3-cytidine-5'-diphosphate + diphosphate [RHEA:45664]
  1-octadecanoyl-2-(9Z,12Z-octadecadienoyl)-sn-glycero-3-phosphate + CTP + H(+) = 1-octadecanoyl-2-(9Z,12Z-octadecadienoyl)-sn-glycero-3-cytidine-5'-diphosphate + diphosphate [RHEA:45660]
  1-octadecanoyl-2-(5Z,8Z,11Z,14Z-eicosatetraenoyl)-sn-glycero-3-phosphate + CTP + H(+) = 1-octadecanoyl-2-(5Z,8Z,11Z,14Z-eicosatetraenoyl)-sn-glycero-3-cytidine-5'-diphosphate + diphosphate [RHEA:45648]
  1-octadecanoyl-2-(4Z,7Z,10Z,13Z,16Z,19Z-docosahexaenoyl)-sn-glycero-3-phosphate + CTP + H(+) = 1-octadecanoyl-2-(4Z,7Z,10Z,13Z,16Z,19Z-docosahexaenoyl)-sn-glycero-3-cytidine-5'-diphosphate + diphosphate [RHEA:45668]
  1,2-di-(9Z,12Z-octadecadienoyl)-sn-glycero-3-phosphate + CTP + H(+) = 1,2-di-(9Z,12Z-octadecadienoyl)-sn-glycero-3-cytidine-5'-diphosphate + diphosphate [RHEA:45672]
Step 3 of 3: phosphatidate cytidylyltransferase (EC 2.7.7.41). Genes: CDS1 (A0A8I3S2W5)
  a 1,2-diacyl-sn-glycero-3-phosphate + CTP + H(+) = a CDP-1,2-diacyl-sn-glycerol + diphosphate [RHEA:16229]
  1-octadecanoyl-2-(9Z-octadecenoyl)-sn-glycero-3-phosphate + CTP + H(+) = 1-octadecanoyl-2-(9Z-octadecenoyl)-sn-glycero-3-cytidine-5'-diphosphate + diphosphate [RHEA:45664]
  1-octadecanoyl-2-(4Z,7Z,10Z,13Z,16Z,19Z-docosahexaenoyl)-sn-glycero-3-phosphate + CTP + H(+) = 1-octadecanoyl-2-(4Z,7Z,10Z,13Z,16Z,19Z-docosahexaenoyl)-sn-glycero-3-cytidine-5'-diphosphate + diphosphate [RHEA:45668]
  1,2-di-(9Z-octadecenoyl)-sn-glycero-3-phosphate + CTP + H(+) = 1,2-di-(9Z-octadecenoyl)-sn-glycero-3-cytidine-5'-diphosphate + diphosphate [RHEA:45676]
  1-hexadecanoyl-2-(5Z,8Z,11Z,14Z-eicosatetraenoyl)-sn-glycero-3-phosphate + CTP + H(+) = 1-hexadecanoyl-2-(5Z,8Z,11Z,14Z-eicosatetraenoyl)-sn-glycero-3-cytidine-5'-diphosphate + diphosphate [RHEA:45652]
  1,2-di-(9Z,12Z-octadecadienoyl)-sn-glycero-3-phosphate + CTP + H(+) = 1,2-di-(9Z,12Z-octadecadienoyl)-sn-glycero-3-cytidine-5'-diphosphate + diphosphate [RHEA:45672]
  1,2-di-(5Z,8Z,11Z,14Z)-eicosatetraenoyl-sn-glycero-3-phosphate + CTP + H(+) = 1,2-di-(5Z,8Z,11Z,14Z-eicosatetraenoyl)-sn-glycero-3-cytidine-5'-diphosphate + diphosphate [RHEA:45656]
  1-octadecanoyl-2-(5Z,8Z,11Z,14Z-eicosatetraenoyl)-sn-glycero-3-phosphate + CTP + H(+) = 1-octadecanoyl-2-(5Z,8Z,11Z,14Z-eicosatetraenoyl)-sn-glycero-3-cytidine-5'-diphosphate + diphosphate [RHEA:45648]
  1-octadecanoyl-2-(9Z,12Z-octadecadienoyl)-sn-glycero-3-phosphate + CTP + H(+) = 1-octadecanoyl-2-(9Z,12Z-octadecadienoyl)-sn-glycero-3-cytidine-5'-diphosphate + diphosphate [RHEA:45660]

Pathway: CDP-diacylglycerol biosynthesis (phospholipid metabolism) in Canis lupus familiaris.
